A KEGG organism pathway
Organism: Vibrio neocaledonicus (Prokaryotes > Bacteria > other Gammaproteobacteria > Vibrio)
Derived from the reference map by orthology, which does not show that the pathway is active here.
Only part of this genome's gene assignments is listed here.

## Reactions
- Digalactosylceramide => Galactosylceramide. Digalactosylceramide + H2O <=> Galactosylceramide + D-Galactose (R04019, EC 3.2.1.22). Catalysed by alpha-galactosidase: D3H41_05840.
- Gangliotriaosylceramide-II3 sulfate => Lactosylceramide sulfate. Gangliotriaosylceramide-II3 sulfate + H2O <=> Lactosylceramide sulfate + N-Acetyl-D-galactosamine (R12963, EC 3.2.1.52). Catalysed by hexosaminidase: D3H41_03885, D3H41_13440.
- Globoside => alpha-D-Galactosyl-(1->4)-beta-D-galactosyl-(1->4)-beta-D-glucosyl-(1<->1)-ceramide. alpha-D-Galactosyl-(1->4)-beta-D-galactosyl-(1->4)-beta-D-glucosyl-(1<->1)-ceramide + N-Acetyl-D-galactosamine <=> Globoside + H2O (R04184, EC 3.2.1.52). Catalysed by hexosaminidase: D3H41_03885, D3H41_13440.
- alpha-D-Galactosyl-(1->4)-beta-D-galactosyl-(1->4)-beta-D-glucosyl-(1<->1)-ceramide => Lactosylceramide. alpha-D-Galactosyl-(1->4)-beta-D-galactosyl-(1->4)-beta-D-glucosyl-(1<->1)-ceramide + H2O <=> D-Galactose + Lactosylceramide (R03618, EC 3.2.1.22). Catalysed by alpha-galactosidase: D3H41_05840.
- N-Acetyl-D-galactosaminyl-(N-acetylneuraminyl)-D-galactosyl-D-glucosylceramide => GM3. N-Acetyl-D-galactosaminyl-(N-acetylneuraminyl)-D-galactosyl-D-glucosylceramide + H2O <=> GM3 + N-Acetyl-D-galactosamine (R04586, EC 3.2.1.52). Catalysed by hexosaminidase: D3H41_03885, D3H41_13440.
- GA2 => Lactosylceramide. GA2 + H2O <=> Lactosylceramide + N-Acetyl-D-galactosamine (R03492, EC 3.2.1.52). Catalysed by hexosaminidase: D3H41_03885, D3H41_13440.

This pathway is Sphingolipid metabolism - Vibrio neocaledonicus.
KEGG pathway vnl00600
Class: Metabolism > Lipid metabolism
